Glycine biosynthesis in Petrotoga sibirica

Class: Amino-acid biosynthesis. Proteins placed by automatic annotation (unreviewed entries).

Sub-pathway: glycine from L-serine
Step 1 of 1: glycine hydroxymethyltransferase (EC 2.1.2.1). Genes: glyA (C8D74_10333, A0A4R8EZQ8)
  (6R)-5,10-methylene-5,6,7,8-tetrahydrofolate + glycine + H2O = (6S)-5,6,7,8-tetrahydrofolate + L-serine [RHEA:15481]
